MapMan bin: Amino acid metabolism > amino acid degradation > branched-chain amino acids > isoleucine > 3-hydroxypropionate dehydrogenase
Species: Arabidopsis thaliana
Database: MapMan bin assignment (MapMan store resource 532)
Identifier: 4.6.7.7.1
Parent bin: Amino acid metabolism > amino acid degradation > branched-chain amino acids > isoleucine

Genes assigned to this bin (1):
- AT4G20930 (6-phosphogluconate dehydrogenase family protein)
